EMBL GEMs Geobacillus icigianus G1w1: Glycine and Serine Metabolism
Organism: Geobacillus icigianus G1w1
8 reactions and 9 genes.
The model file names no subsystems; reactions are grouped by the subsystem or pathway that their identifiers have in BiGG, VMH, KEGG or MetaCyc, so a group may be only a fragment of its pathway.

1. D-serine dehydrogenase (DSERDHr)
   NADP+ + D-Serine ⇌ 2-Aminomalonate semialdehyde + H+ + NADPH  (cytosol)
   Genes: WP_033023548.1

2. L-serine dehydrogenase (LSERDHr), EC 1.1.1.276
   NADP+ + L-Serine ⇌ 2-Aminomalonate semialdehyde + H+ + NADPH  (cytosol)
   Genes: WP_033023548.1

3. Glycine hydroxymethyltransferase, reversible (GHMT2r), EC 2.1.2.1
   L-Serine + 5,6,7,8-Tetrahydrofolate ⇌ Glycine + H2O + 5,10-Methylenetetrahydrofolate  (cytosol)
   Genes: WP_033020504.1

4. Glycine C-acetyltransferase (GLYAT), EC 2.3.1.37
   Acetyl-CoA + Glycine ⇌ L-2-Amino-3-oxobutanoate + CoA  (cytosol)
   Genes: WP_033018627.1

5. Phosphoglycerate dehydrogenase (PGCD), EC 1.1.1.95
   3-Phospho-D-glycerate + NAD+ → 3-Phosphohydroxypyruvate + H+ + NADH  (cytosol)
   Genes: WP_033021147.1

6. Phosphoserine transaminase (PSERT), EC 2.6.1.52
   3-Phosphohydroxypyruvate + L-Glutamate → 2-Oxoglutarate + O-Phospho-L-serine  (cytosol)
   Genes: WP_033020185.1

7. D-serine deaminase (SERD_D), EC 4.3.1.18
   D-Serine → Ammonium + Pyruvate  (cytosol)
   Genes: WP_033019101.1

8. L-serine deaminase (SERD_L), EC 4.3.1.19
   L-Serine → Ammonium + Pyruvate  (cytosol)
   Genes: WP_033019960.1 or (WP_033022925.1 and WP_033022926.1)

Genes: WP_033023548.1, WP_033020504.1, WP_033018627.1, WP_033021147.1, WP_033020185.1, WP_033019101.1, WP_033019960.1, WP_033022925.1, WP_033022926.1